(R)-pantothenate biosynthesis in Kushneria konosiri

Class: Cofactor biosynthesis. Proteins placed by automatic annotation (unreviewed entries).

Sub-pathway: (R)-pantoate from 3-methyl-2-oxobutanoate
Step 1 of 2: 3-methyl-2-oxobutanoate hydroxymethyltransferase (EC 2.1.2.11). Genes: panB (B9G99_03835, A0A2Z2H4E8)
  (6R)-5,10-methylene-5,6,7,8-tetrahydrofolate + 3-methyl-2-oxobutanoate + H2O = 2-dehydropantoate + (6S)-5,6,7,8-tetrahydrofolate [RHEA:11824]
Step 2 of 2: 2-dehydropantoate 2-reductase (EC 1.1.1.169). Genes: B9G99_15675 (A0A2Z2HL93)
  (R)-pantoate + NADP(+) = 2-dehydropantoate + NADPH + H(+) [RHEA:16233]

Sub-pathway: (R)-pantothenate from (R)-pantoate and beta-alanine
Step 1 of 1: pantoate--beta-alanine ligase (AMP-forming) (EC 6.3.2.1). Genes: panC (B9G99_03840, A0A2Z2H5P3)
  (R)-pantoate + beta-alanine + ATP = (R)-pantothenate + AMP + diphosphate + H(+) [RHEA:10912]
